Organism: Kluyvera cryocrescens. Proteins placed by automatic annotation (unreviewed entries).

Sub-pathway: dimethylallyl diphosphate from isopentenyl diphosphate
Step 1 of 1: isopentenyl-diphosphate Delta-isomerase (EC 5.3.3.2). Genes: idi (NCTC12993_02412, A0A2X3GDE3)
  isopentenyl diphosphate = dimethylallyl diphosphate [RHEA:23284]

Pathway: dimethylallyl diphosphate biosynthesis (isoprenoid biosynthesis) in Kluyvera cryocrescens.
